Cationic antimicrobial peptide (CAMP) resistance - Staphylococcus casei
KEGG pathway scaq01503
Organism: Staphylococcus casei (Prokaryotes > Bacteria > Bacilli > Staphylococcus)
The steps and any description are KEGG's general ones. This genome's genes are matched to them by orthology.
Class: Human Diseases > Drug resistance: antimicrobial

Cationic antimicrobial peptides (CAMPs) play an important role in host defense against microbial infection and are key components of the innate immune response. These are found among all classes of life ranging from prokaryotes to humans. In addition to the natural peptides, thousands of synthetic variants have been produced. CAMPs weaken the integrity of the bacterial inner and outer membranes and subsequently kill bacterial cells. On the other hand, bacteria have developed a number of mechanisms against CAMPs. These resistance mechanisms include decreased affinity to CAMPs by substitution of anionic cell surface constituents with cationic molecules; biosynthesis and crosslinking of cell envelope components; external trapping mechanisms that bind or neutralize the CAMPs by direct secretion of proteins, or the release of CAMPs binding molecules from the host cell surface; membrane efflux pumps; and production of peptidases.

Interactions and regulation (reference wiring, genes placed by orthology)
- Polymyxin B (INN) activates QMO72_11010 [graS].
- QMO72_11010 [graS] activates QMO72_11015 [graR].
- QMO72_11015 [graR] induces expression of dltA, dltB, dltC and dltD.
- dltD binds dltB.
- QMO72_08495 [aur] inhibits LL-37.
- dltC binds D-Alanine.

Genes
- QMO72_06425: N-acetylmuramoyl-L-alanine amidase [K01448; EC 3.5.1.28]
- QMO72_05900: S1C family serine protease [K04771; EC 3.4.21.107]
- QMO72_11010: sensor histidine kinase [K19077; EC 2.7.13.3]
- QMO72_11015: response regulator transcription factor [K19078]
- dltA (QMO72_09900): D-alanine--poly(phosphoribitol) ligase subunit DltA [K03367; EC 6.1.1.13]
- dltB (QMO72_09895): D-alanyl-lipoteichoic acid biosynthesis protein DltB [K03739]
- dltC (QMO72_09890): D-alanine--poly(phosphoribitol) ligase subunit 2 [K14188; EC 6.1.1.13]
- dltD (QMO72_09885): D-alanyl-lipoteichoic acid biosynthesis protein DltD [K03740]
- QMO72_08495: M4 family metallopeptidase [K01401; EC 3.4.24.29]

Modules complete in this genome
- Cationic antimicrobial peptide (CAMP) resistance, dltABCD operon (M00725)
